L-glutamine degradation I

Organism: Sorghum bicolor
Source: SorghumBicolorCyc table of 20230103 (computationally predicted pathway/genome database)

Reaction steps:
1. L-glutamine + H2O => L-glutamate + ammonia + H+ (EC 3.5.1.38, 3.5.1.2; GLUTAMIN-RXN)
   enzyme: glutaminase, encoded by Sobic.003G221200, Sobic.003G241000, Sobic.003G017300, Sobic.009G239500, Sobic.009G239301, Sobic.008G127100, Sobic.003G193700, Sobic.004G265900, Sobic.007G104300, Sobic.010G060800, Sobic.003G258800, Sobic.K010300, Sobic.009G225700, Sobic.005G150250, Sobic.004G209300, Sobic.007G174600, Sobic.010G110000, Sobic.005G003200, Sobic.008G139800, Sobic.001G406800, Sobic.001G432300, Sobic.006G278500, Sobic.001G265500, Sobic.001G151700, Sobic.006G028000, Sobic.006G027900, Sobic.002G301500, Sobic.005G143500, Sobic.005G139300, Sobic.006G237100, Sobic.002G301600, Sobic.002G301700, Sobic.004G028500, Sobic.002G005600, Sobic.002G402700

Genes (35): Sobic.003G221200, Sobic.003G241000, Sobic.003G017300, Sobic.009G239500, Sobic.009G239301, Sobic.008G127100, Sobic.003G193700, Sobic.004G265900, Sobic.007G104300, Sobic.010G060800, Sobic.003G258800, Sobic.K010300, Sobic.009G225700, Sobic.005G150250, Sobic.004G209300, Sobic.007G174600, Sobic.010G110000, Sobic.005G003200, Sobic.008G139800, Sobic.001G406800, Sobic.001G432300, Sobic.006G278500, Sobic.001G265500, Sobic.001G151700, Sobic.006G028000, Sobic.006G027900, Sobic.002G301500, Sobic.005G143500, Sobic.005G139300, Sobic.006G237100, Sobic.002G301600, Sobic.002G301700, Sobic.004G028500, Sobic.002G005600, Sobic.002G402700

Identifier: GLUTAMINDEG-PWY
Pathway class: L-glutamine Degradation
Linked pathways: L-glutamate -> L-glutamate degradation II
Evidence in the reference record: experimental

Summary (from the reference record of this pathway):
General Background

L-glutamine is the amino group donor for many cellular biosynthetic reactions and serves as a storage reservoir of ammonia, playing an important role in nitrogen metabolism. In eukaryotes, L-glutamine is converted to L-glutamate by glutaminase, the enzyme responsible for L-glutamine catabolism. In plants, bacteria, and archaea, L-glutamine can also be converted to L-glutamate by the reversible glutamate synthase reaction, also known as GOGAT for glutamine: α-oxoglutarate aminotransferase (see pathway glutamine degradation II). [Voet04, Gottschalk86]

About This Pathway

Wild-type Escherichia coli K-12 grows only poorly on L-glutamine as the sole source of carbon, although mutants that gain the ability to utilize L-glutamine can be isolated easily [PMID 6115851]. In contrast, L-glutamine supports rapid growth as the sole source of nitrogen, although growth is biphasic with a transition in mid-log phase [PMID 12218022]. No mutants unable to utilize L-glutamine as the sole source of nitrogen have been identified.

Two enzymes able to degrade L-glutamine, glutaminase and glutaminase B, were purified from Escherichia coli B; no mutants were identified at the time, and thus the identity of the genes encoding them has not been established. Recently, two genes encoding glutaminases with properties resembling those of glutaminase A and B have been identified in Escherichia coli K-12 [PMID 18459799]. Reviewed in Reitzer, L., Catabolism of Amino Acids and Related Compounds, Module 3.4.7 [ECOSAL].
